Lysine biosynthesis - Komagataeibacter nataicola
KEGG pathway kna00300
Organism: Komagataeibacter nataicola (Prokaryotes > Bacteria > Alphaproteobacteria > Komagataeibacter)
Genes are placed on KEGG's reference pathway by orthology. The organism may not use every step.
Class: Metabolism > Amino acid metabolism

Lysine biosynthesis, succinyl-DAP pathway, aspartate => lysine (module M00016, complete in this genome):
Step 1: L-Aspartate => 4-Phospho-L-aspartate. ATP + L-Aspartate <=> ADP + 4-Phospho-L-aspartate (R00480, EC 2.7.2.4). Catalysed by aspartate kinase: B0W47_02635.
Step 2: 4-Phospho-L-aspartate => L-Aspartate 4-semialdehyde. L-Aspartate 4-semialdehyde + Orthophosphate + NADP+ <=> 4-Phospho-L-aspartate + NADPH + H+ (R02291, EC 1.2.1.11). Catalysed by aspartate-semialdehyde dehydrogenase: B0W47_09920.
Step 3: L-Aspartate 4-semialdehyde => (2S,4S)-4-Hydroxy-2,3,4,5-tetrahydrodipicolinate. L-Aspartate 4-semialdehyde + Pyruvate <=> (2S,4S)-4-Hydroxy-2,3,4,5-tetrahydrodipicolinate + H2O (R10147, EC 4.3.3.7). Catalysed by 4-hydroxy-tetrahydrodipicolinate synthase: B0W47_02270, B0W47_16100.
Step 4: (2S,4S)-4-Hydroxy-2,3,4,5-tetrahydrodipicolinate => 2,3,4,5-Tetrahydrodipicolinate. 2,3,4,5-Tetrahydrodipicolinate + NAD+ + H2O <=> (2S,4S)-4-Hydroxy-2,3,4,5-tetrahydrodipicolinate + NADH + H+ (R04198, EC 1.17.1.8). Catalysed by 4-hydroxy-tetrahydrodipicolinate reductase: B0W47_09310. Alternatively: 2,3,4,5-Tetrahydrodipicolinate + NADP+ + H2O <=> (2S,4S)-4-Hydroxy-2,3,4,5-tetrahydrodipicolinate + NADPH + H+ (R04199, EC 1.17.1.8). Catalysed by 4-hydroxy-tetrahydrodipicolinate reductase: B0W47_09310.
Step 5: 2,3,4,5-Tetrahydrodipicolinate => N-Succinyl-2-L-amino-6-oxoheptanedioate. Succinyl-CoA + 2,3,4,5-Tetrahydrodipicolinate + H2O <=> CoA + N-Succinyl-2-L-amino-6-oxoheptanedioate (R04365, EC 2.3.1.117). Catalysed by 2,3,4,5-tetrahydropyridine-2,6-dicarboxylate N-succinyltransferase: B0W47_13090.
Step 6: N-Succinyl-2-L-amino-6-oxoheptanedioate <=> N-Succinyl-LL-2,6-diaminoheptanedioate. N-Succinyl-LL-2,6-diaminoheptanedioate + 2-Oxoglutarate <=> N-Succinyl-2-L-amino-6-oxoheptanedioate + L-Glutamate (R04475, EC 2.6.1.17). Catalysed by acetylornithine/N-succinyldiaminopimelate aminotransferase: B0W47_06780; N-succinyldiaminopimelate aminotransferase: B0W47_07970.
Step 7: N-Succinyl-LL-2,6-diaminoheptanedioate => LL-2,6-Diaminoheptanedioate. N-Succinyl-LL-2,6-diaminoheptanedioate + H2O <=> Succinate + LL-2,6-Diaminoheptanedioate (R02734, EC 3.5.1.18). Catalysed by succinyl-diaminopimelate desuccinylase: B0W47_13095.
Step 8: LL-2,6-Diaminoheptanedioate <=> meso-2,6-Diaminoheptanedioate (R02735, EC 5.1.1.7). Catalysed by diaminopimelate epimerase: B0W47_12370.
Step 9: meso-2,6-Diaminoheptanedioate => L-Lysine. meso-2,6-Diaminoheptanedioate <=> L-Lysine + CO2 (R00451, EC 4.1.1.20). Catalysed by diaminopimelate decarboxylase: B0W47_14725.

Further reactions:
* meso-2,6-Diaminoheptanedioate => UDP-N-acetylmuramoyl-L-alanyl-gamma-D-glutamyl-meso-2,6-diaminopimelate. ATP + UDP-N-acetylmuramoyl-L-alanyl-D-glutamate + meso-2,6-Diaminoheptanedioate <=> ADP + Orthophosphate + UDP-N-acetylmuramoyl-L-alanyl-gamma-D-glutamyl-meso-2,6-diaminopimelate (R02788, EC 6.3.2.13). Catalysed by UDP-N-acetylmuramoyl-L-alanyl-D-glutamate--2,6-diaminopimelate ligase: B0W47_03660.
* UDP-N-acetylmuramoyl-L-alanyl-gamma-D-glutamyl-meso-2,6-diaminopimelate => UDP-N-acetylmuramoyl-L-alanyl-D-glutamyl-6-carboxy-L-lysyl-D-alanyl-D-alanine. ATP + UDP-N-acetylmuramoyl-L-alanyl-gamma-D-glutamyl-meso-2,6-diaminopimelate + D-Alanyl-D-alanine <=> ADP + Orthophosphate + UDP-N-acetylmuramoyl-L-alanyl-D-glutamyl-6-carboxy-L-lysyl-D-alanyl-D-alanine (R04617, EC 6.3.2.10). Catalysed by UDP-N-acetylmuramoyl-tripeptide--D-alanyl-D-alanine ligase: B0W47_03665.
* L-Homoserine <=> L-Aspartate 4-semialdehyde. L-Homoserine + NAD+ <=> L-Aspartate 4-semialdehyde + NADH + H+ (R01773, EC 1.1.1.3). Catalysed by homoserine dehydrogenase: B0W47_06985.
* L-Homoserine <=> L-Aspartate 4-semialdehyde. L-Homoserine + NADP+ <=> L-Aspartate 4-semialdehyde + NADPH + H+ (R01775, EC 1.1.1.3). Catalysed by homoserine dehydrogenase: B0W47_06985.

Modules complete in this genome:
* Lysine biosynthesis, succinyl-DAP pathway, aspartate => lysine (M00016)
